MapMan bin: Vesicle trafficking > clathrin coated vesicle (CCV) machinery > AP-1 trans-Golgi network cargo adaptor complex
Species: Cyanidioschyzon merolae
Database: MapMan bin assignment (Mercator4 X4, Ensembl Plants 39)
Identifier: 22.1.2
Parent bin: Vesicle trafficking > clathrin coated vesicle (CCV) machinery
Child terms with annotated genes: Vesicle trafficking > clathrin coated vesicle (CCV) machinery > AP-1 trans-Golgi network cargo adaptor complex > AP1G large gamma subunit (1); Vesicle trafficking > clathrin coated vesicle (CCV) machinery > AP-1 trans-Golgi network cargo adaptor complex > AP1/2B large beta subunit (1); Vesicle trafficking > clathrin coated vesicle (CCV) machinery > AP-1 trans-Golgi network cargo adaptor complex > AP1M medium mu subunit (1)

Vesicle trafficking > clathrin coated vesicle (CCV) machinery > AP-1 trans-Golgi network cargo adaptor complex > AP1G large gamma subunit (1):
- CYME_CMF083C (adaptor-related protein complex 1, gamma subunit)

Vesicle trafficking > clathrin coated vesicle (CCV) machinery > AP-1 trans-Golgi network cargo adaptor complex > AP1/2B large beta subunit (1):
CYME_CMR021C

Vesicle trafficking > clathrin coated vesicle (CCV) machinery > AP-1 trans-Golgi network cargo adaptor complex > AP1M medium mu subunit (1):
CYME_CMJ102C
